Organism: Maribacter litoralis. Proteins placed by automatic annotation (unreviewed entries).

Sub-pathway: chorismate from D-erythrose 4-phosphate and phosphoenolpyruvate
Step 3 of 7: 3-dehydroquinate dehydratase (EC 4.2.1.10). Genes: aroQ (MARI151_10376, A0A653MK38)
  3-dehydroquinate = 3-dehydroshikimate + H2O [RHEA:21096]
Step 5 of 7: shikimate kinase (EC 2.7.1.71). Genes: aroK (MARI151_50264, A0A653UUH6)
  shikimate + ATP = 3-phosphoshikimate + ADP + H(+) [RHEA:13121]
Step 6 of 7: 3-phosphoshikimate 1-carboxyvinyltransferase (EC 2.5.1.19). Genes: aroA (MARI151_10669, A0A653NGU0)
  3-phosphoshikimate + phosphoenolpyruvate = 5-O-(1-carboxyvinyl)-3-phosphoshikimate + phosphate [RHEA:21256]
Step 7 of 7: chorismate synthase (EC 4.2.3.5). Genes: aroC (MARI151_60589, A0A653XHV9)
  5-O-(1-carboxyvinyl)-3-phosphoshikimate = chorismate + phosphate [RHEA:21020]

Pathway: chorismate biosynthesis (metabolic intermediate biosynthesis) in Maribacter litoralis.
